Organism: Lautropia mirabilis NCTC12852, genome GCF_900637555.1 (Betaproteobacteria); 2 of 2 orthologous groups of one pathway present.

- AdhE, Succinate-semialdehyde dehydrogenase (COG1012; EC 1.2.1.16): EL249_RS01170 (WP_005674886.1, 485 aa), EL249_RS09540 (WP_005672843.1, 463 aa)
- PutA, Proline dehydrogenase (COG0506; EC 1.5.5.2): EL249_RS11675 (WP_005672120.1, 1320 aa)

Pathway or system: Proline degradation.
